L-isoleucine biosynthesis in Hirondellea gigas

Class: Amino-acid biosynthesis. Proteins placed by automatic annotation (unreviewed entries).

Sub-pathway: L-isoleucine from 2-oxobutanoate
Step 3 of 4: dihydroxy-acid dehydratase (EC 4.2.1.9). Genes: A0A2P2IDX4, A0A6A7G604
  (2R,3R)-2,3-dihydroxy-3-methylpentanoate = (S)-3-methyl-2-oxopentanoate + H2O [RHEA:27694]
  (2R)-2,3-dihydroxy-3-methylbutanoate = 3-methyl-2-oxobutanoate + H2O [RHEA:24809]

Not placed at a step:
Other members. Genes: A0A2R5L1R0
